Organism: Thiothrix caldifontis. Proteins placed by automatic annotation (unreviewed entries).

Sub-pathway: N(2)-acetyl-L-ornithine from L-glutamate
Step 1 of 4: amino-acid N-acetyltransferase (EC 2.3.1.1). Genes: argA (SAMN05660964_00004, A0A1H3VFF4)
  L-glutamate + acetyl-CoA = N-acetyl-L-glutamate + CoA + H(+) [RHEA:24292]
Step 1 of 4: amino-acid N-acetyltransferase (EC 2.3.1.1); glutamate N-acetyltransferase (EC 2.3.1.35). Genes: argJ (SAMN05660964_02182, A0A1H4D6X6)
  L-glutamate + acetyl-CoA = N-acetyl-L-glutamate + CoA + H(+) [RHEA:24292]
  N(2)-acetyl-L-ornithine + L-glutamate = N-acetyl-L-glutamate + L-ornithine [RHEA:15349]
Step 2 of 4: acetylglutamate kinase (EC 2.7.2.8). Genes: argB (SAMN05660964_02040, A0A1H4CQR7)
  N-acetyl-L-glutamate + ATP = N-acetyl-L-glutamyl 5-phosphate + ADP [RHEA:14629]
Step 3 of 4: N-acetyl-gamma-glutamyl-phosphate reductase (EC 1.2.1.38). Genes: argC (SAMN05660964_00279, A0A1H3VVV3)
  N-acetyl-L-glutamate 5-semialdehyde + phosphate + NADP(+) = N-acetyl-L-glutamyl 5-phosphate + NADPH + H(+) [RHEA:21588]
Step 4 of 4: acetylornithine transaminase (EC 2.6.1.11). Genes: argD (SAMN05660964_03428, A0A1H4GFZ6)
  N(2)-acetyl-L-ornithine + 2-oxoglutarate = N-acetyl-L-glutamate 5-semialdehyde + L-glutamate [RHEA:18049]

Sub-pathway: carbamoyl phosphate from bicarbonate
Step 1 of 1: carbamoyl-phosphate synthase (glutamine-hydrolyzing) (EC 6.3.5.5). Genes: carA (SAMN05660964_03166, A0A1H4FX82)
  hydrogencarbonate + L-glutamine + 2 ATP + H2O = carbamoyl phosphate + L-glutamate + 2 ADP + phosphate + 2 H(+) [RHEA:18633]
  L-glutamine + H2O = L-glutamate + NH4(+) [RHEA:15889]
Step 1 of 1: carbamoyl-phosphate synthase (glutamine-hydrolyzing) (EC 6.3.5.5); carbamoyl-phosphate synthase (ammonia) (EC 6.3.4.16). Genes: carB (SAMN05660964_03167, A0A1H4FX80)
  hydrogencarbonate + L-glutamine + 2 ATP + H2O = carbamoyl phosphate + L-glutamate + 2 ADP + phosphate + 2 H(+) [RHEA:18633]
  hydrogencarbonate + NH4(+) + 2 ATP = carbamoyl phosphate + 2 ADP + phosphate + 2 H(+) [RHEA:18029]

Sub-pathway: L-arginine from L-ornithine and carbamoyl phosphate
Step 2 of 3: argininosuccinate synthase (EC 6.3.4.5). Genes: argG (SAMN05660964_02019, A0A1H4CNV7)
  L-citrulline + L-aspartate + ATP = 2-(N(omega)-L-arginino)succinate + AMP + diphosphate + H(+) [RHEA:10932]
Step 3 of 3: argininosuccinate lyase (EC 4.3.2.1). Genes: argH (SAMN05660964_01032, A0A1H3Z3B8)
  2-(N(omega)-L-arginino)succinate = fumarate + L-arginine [RHEA:24020]

Pathway: L-arginine biosynthesis (amino-acid biosynthesis) in Thiothrix caldifontis.
